Chromatin organisation > post-translational histone modification > histone acetylation > HD1-type histone deacetylase family > class-I histone deacetylase activities
Oryza sativa Japonica Group, MapMan bin assignment (MapMan store resource 541)

Identifier: 12.3.2.3.1
Parent bin: Chromatin organisation > post-translational histone modification > histone acetylation > HD1-type histone deacetylase family
Child terms with annotated genes: Chromatin organisation > post-translational histone modification > histone acetylation > HD1-type histone deacetylase family > class-I histone deacetylase activities > HDA9-PWR deacetylation complex (2); Chromatin organisation > post-translational histone modification > histone acetylation > HD1-type histone deacetylase family > class-I histone deacetylase activities > SNL-HDA19 histone deacetylase complex (10); Chromatin organisation > post-translational histone modification > histone acetylation > HD1-type histone deacetylase family > class-I histone deacetylase activities > HHP1-HDA6 histone deacetylation complex (8); Chromatin organisation > post-translational histone modification > histone acetylation > HD1-type histone deacetylase family > class-I histone deacetylase activities > histone deacetylase (HDA8) (10)

Chromatin organisation > post-translational histone modification > histone acetylation > HD1-type histone deacetylase family > class-I histone deacetylase activities > HDA9-PWR deacetylation complex (2):
LOC4342987 LOC9268524

Chromatin organisation > post-translational histone modification > histone acetylation > HD1-type histone deacetylase family > class-I histone deacetylase activities > SNL-HDA19 histone deacetylase complex (10):
- LOC4345332 (histone deacetylase 6)
- LOC4326133 (paired amphipathic helix protein Sin3-like 3)
- LOC4331195 (uncharacterized LOC4331195)
- LOC4328720 (histone deacetylase 2-like)
- LOC4328717 (histone deacetylase 3-like)
- LOC4328127 (histone deacetylase complex subunit SAP18)
- LOC4335053 (uncharacterized LOC4335053)
- LOC4337520 (paired amphipathic helix protein Sin3-like 4)
- LOC4348437 (uncharacterized LOC4348437)
- LOC4341387 (histone deacetylase 1-like)

Chromatin organisation > post-translational histone modification > histone acetylation > HD1-type histone deacetylase family > class-I histone deacetylase activities > HHP1-HDA6 histone deacetylation complex (8):
- LOC4343640 (uncharacterized LOC4343640)
- LOC4332820 (uncharacterized LOC4332820)
- LOC4345332 (histone deacetylase 6)
- LOC4351201 (protein ALP1-like)
- LOC112939372 (methyl-CpG-binding domain-containing protein 2-like)
- LOC4347452 (methyl-CpG-binding domain-containing protein 2)
- LOC4338748 (methyl-CpG-binding domain-containing protein 4)
- LOC4338749 (methyl-CpG-binding domain-containing protein 4)

Chromatin organisation > post-translational histone modification > histone acetylation > HD1-type histone deacetylase family > class-I histone deacetylase activities > histone deacetylase (HDA8) (10):
LOC107275687, LOC4328717, LOC4328720, LOC4335765, LOC4338920, LOC4338921, LOC4341387, LOC4345332, LOC4350006, LOC9269367
